# Thyroid hormone signaling pathway - Nomascus leucogenys (northern white-cheeked gibbon)
KEGG pathway nle04919
Organism: Nomascus leucogenys (northern white-cheeked gibbon) (Eukaryotes > Animals > Mammals > Primates)
Derived from the reference map by orthology, which does not show that the pathway is active here.
Class: Organismal Systems > Endocrine system

Interactions and regulation (reference wiring, genes placed by orthology):
Triiodothyronine activates the complex of ITGB3 + ITGAV.
The complex of ITGB3 + ITGAV indirectly activates PLCB1 group (PLCB1, PLCB4, PLCB3, PLCB2, PLCD1, PLCD4, PLCD3, PLCE1, PLCG1, PLCG2, PLCZ1) and HRAS/KRAS/NRAS.
HRAS/KRAS/NRAS activates RAF1.
RAF1 activates MAP2K1/MAP2K2 by phosphorylation.
MAP2K1/MAP2K2 activates MAPK3/MAPK1 by phosphorylation.
MAPK3/MAPK1 activates STAT1, TP53, ESR1 and THRB by phosphorylation.
MAPK3/MAPK1 activates ATP1A2 group (ATP1A2, ATP1A4, ATP1A1, ATP1A3, ATP1B1, ATP1B2, ATP1B4, ATP1B3, 105737519 [FXYD2]).
PLCB1 group activates D-myo-Inositol 1,4,5-trisphosphate and Diacylglycerol.
Diacylglycerol activates PRKCA/PRKCB/PRKCG.
PRKCA/PRKCB/PRKCG indirectly activates MAPK3/MAPK1.
PRKCA/PRKCB/PRKCG activates SLC9A1 by phosphorylation.
3',5'-Cyclic AMP activates PRKACA/PRKACB/PRKACG.
PRKACA/PRKACB/PRKACG activates MAP2K1/MAP2K2.
The complex of NCOR1 + SIN3A + HDAC1/HDAC2/HDAC3 binds the complex of THRA/THRB + RXRA/RXRB/RXRG.
Triiodothyronine binds THRA/THRB.
Thyroxine activates the complex of ITGB3 + ITGAV.
Calcium cation activates PRKCA/PRKCB/PRKCG.
The complex of KAT2B/KAT2A + NCOA1/NCOA2/NCOA3 + EP300/CREBBP binds the complex of THRA/THRB + RXRA/RXRB/RXRG.
The complex of MED4 group (MED4, MED12L, MED12, MED13, MED13L, MED14, MED16, MED17, MED24, MED27, MED30) + MED1 + MED4 group binds the complex of THRA/THRB + RXRA/RXRB/RXRG.
Triiodothyronine activates the complex of ITGB3 + ITGAV.
The complex of ITGB3 + ITGAV activates SRC.
SRC activates PIK3CD group (PIK3CD, PIK3CB, PIK3CA, PIK3R3, PIK3R2, PIK3R1) by phosphorylation.
PIK3CD group indirectly activates ATP1A2 group.
PIK3CD group activates Phosphatidylinositol-3,4,5-trisphosphate.
PIK3CD group activates THRA.
PIK3CD group indirectly induces expression of RCAN2 and HIF1A.
Phosphatidylinositol-3,4,5-trisphosphate activates AKT1/AKT2/AKT3.
AKT1/AKT2/AKT3 activates MDM2, TBC1D4 and PFKFB2 by phosphorylation.
AKT1/AKT2/AKT3 inhibits GSK3B, 100604902 [TSC2]/115831278 [TSC2], BAD, FOXO1 and CASP9 by phosphorylation.
100604902 [TSC2]/115831278 [TSC2] inhibits RHEB.
RHEB activates MTOR.
GSK3B inhibits CTNNB1 by phosphorylation.
MDM2 inhibits TP53.
HIF1A induces expression of SLC2A1 and PFKM group (PFKM, PFKP, PFKL, 100582114 [pfkA]).
THRB induces expression of CCND1, GATA4, RCAN1, HIF1A, MYC, 100599213 [MYH6_7]/100601359 [MYH6_7], ATP2A1/ATP2A3/ATP2A2, PLN, WNT4 and CTNNB1.
Triiodothyronine binds THRB and THRA.
THRB activates PIK3CD group.
100593010 [PDPK1]/115831277 [PDPK1] activates AKT1/AKT2/AKT3.
THRA induces expression of 100599213 [MYH6_7]/100601359 [MYH6_7], ATP2A1/ATP2A3/ATP2A2, PLN, WNT4, CTNNB1, NOTCH1 group (NOTCH1, NOTCH2, NOTCH3, NOTCH4) and BMP4.
Thyroxine binds THRA.
THRA activates ACTG1/ACTB.

Genes:
WNT4 (100604353): protein Wnt-4 isoform X1 [K00408]
100582114: ATP-dependent 6-phosphofructokinase, liver type [K00850; EC 2.7.1.11]
PFKM (100587636): ATP-dependent 6-phosphofructokinase, muscle type [K00850; EC 2.7.1.11]
PFKP (100601116): ATP-dependent 6-phosphofructokinase, platelet type isoform X1 [K00850; EC 2.7.1.11]
PFKL (115833153): ATP-dependent 6-phosphofructokinase, liver type [K00850; EC 2.7.1.11]
PIK3CD (100580872): phosphatidylinositol 4,5-bisphosphate 3-kinase catalytic subunit delta isoform isoform X1 [K00922; EC 2.7.1.153]
PIK3CB (100584384): phosphatidylinositol 4,5-bisphosphate 3-kinase catalytic subunit beta isoform isoform X1 [K00922; EC 2.7.1.153]
PIK3CA (100588218): phosphatidylinositol 4,5-bisphosphate 3-kinase catalytic subunit alpha isoform [K00922; EC 2.7.1.153]
PLCG1 (100591458): 1-phosphatidylinositol 4,5-bisphosphate phosphodiesterase gamma-1 isoform X1 [K01116; EC 3.1.4.11]
105737519: uncharacterized protein LOC105737519 isoform X1 [K01538]
ATP1A2 (100585801): sodium/potassium-transporting ATPase subunit alpha-2 [K01539; EC 7.2.2.13]
ATP1A4 (100586342): sodium/potassium-transporting ATPase subunit alpha-4 [K01539; EC 7.2.2.13]
ATP1A1 (100596870): sodium/potassium-transporting ATPase subunit alpha-1 [K01539; EC 7.2.2.13]
ATP1A3 (100604238): sodium/potassium-transporting ATPase subunit alpha-3 isoform X1 [K01539; EC 7.2.2.13]
ATP1B1 (100579331): sodium/potassium-transporting ATPase subunit beta-1 [K01540]
ATP1B2 (100582993): sodium/potassium-transporting ATPase subunit beta-2 [K01540]
ATP1B4 (100591621): protein ATP1B4 isoform X1 [K01540]
ATP1B3 (100600591): sodium/potassium-transporting ATPase subunit beta-3 isoform X1 [K01540]
DIO1 (100586423): type I iodothyronine deiodinase isoform X2 [K01562; EC 1.21.99.4]
CTNNB1 (100583002): catenin beta-1 isoform X1 [K02105]
BAD (101178725): bcl2-associated agonist of cell death [K02158]
NOTCH1 (100602494): neurogenic locus notch homolog protein 1 isoform X1 [K02599]
PIK3R3 (100591270): phosphatidylinositol 3-kinase regulatory subunit gamma isoform X1 [K02649]
PIK3R2 (100599301): phosphatidylinositol 3-kinase regulatory subunit beta [K02649]
PIK3R1 (100605788): phosphatidylinositol 3-kinase regulatory subunit alpha isoform X1 [K02649]
PRKCA (100591651): protein kinase C alpha type isoform X1 [K02677; EC 2.7.11.13]
HRAS (100595274): GTPase HRas isoform X1 [K02833]
GSK3B (100606885): glycogen synthase kinase-3 beta isoform X1 [K03083; EC 2.7.11.26]
PRKACA (100579779): cAMP-dependent protein kinase catalytic subunit alpha [K04345; EC 2.7.11.11]
PRKACB (100583577): cAMP-dependent protein kinase catalytic subunit beta isoform X8 [K04345; EC 2.7.11.11]
PRKACG (100607741): LOW QUALITY PROTEIN: cAMP-dependent protein kinase catalytic subunit gamma [K04345; EC 2.7.11.11]
RAF1 (100582599): RAF proto-oncogene serine/threonine-protein kinase isoform X1 [K04366; EC 2.7.11.1]
MAP2K1 (100579506): dual specificity mitogen-activated protein kinase kinase 1 [K04368; EC 2.7.12.2]
MAP2K2 (100591827): dual specificity mitogen-activated protein kinase kinase 2 [K04369; EC 2.7.12.2]
MAPK3 (100584480): mitogen-activated protein kinase 3 [K04371; EC 2.7.11.24]
MAPK1 (100600574): mitogen-activated protein kinase 1 [K04371; EC 2.7.11.24]
MYC (100589322): myc proto-oncogene protein [K04377]
CASP9 (100597173): caspase-9 isoform X1 [K04399; EC 3.4.22.62]
TP53 (100583326): cellular tumor antigen p53 [K04451]
AKT1 (100587109): RAC-alpha serine/threonine-protein kinase [K04456; EC 2.7.11.1]
AKT2 (100587864): RAC-beta serine/threonine-protein kinase isoform X1 [K04456; EC 2.7.11.1]
AKT3 (100604331): RAC-gamma serine/threonine-protein kinase isoform X1 [K04456; EC 2.7.11.1]
EP300 (100589381): histone acetyltransferase p300 [K04498; EC 2.3.1.48]
CREBBP (100596998): CREB-binding protein isoform X1 [K04498; EC 2.3.1.48]
CCND1 (100605736): G1/S-specific cyclin-D1 [K04503]
NCOR1 (100598888): nuclear receptor corepressor 1 isoform X9 [K04650]
BMP4 (100586277): bone morphogenetic protein 4 isoform X1 [K04662]
THRA (105737897): thyroid hormone receptor alpha [K05547]
ACTG1 (100598167): actin, cytoplasmic 2 [K05692]
ACTB (100598411): actin, cytoplasmic 1 [K05692]
SRC (100602214): proto-oncogene tyrosine-protein kinase Src isoform X1 [K05704; EC 2.7.10.2]
SLC9A1 (100581293): sodium/hydrogen exchanger 1 [K05742]
PLN (100604158): cardiac phospholamban [K05852]
ATP2A1 (100582347): sarcoplasmic/endoplasmic reticulum calcium ATPase 1 isoform X1 [K05853; EC 7.2.2.10]
ATP2A3 (100586790): sarcoplasmic/endoplasmic reticulum calcium ATPase 3 isoform X1 [K05853; EC 7.2.2.10]
ATP2A2 (100597073): sarcoplasmic/endoplasmic reticulum calcium ATPase 2 [K05853; EC 7.2.2.10]
PLCD1 (100596702): 1-phosphatidylinositol 4,5-bisphosphate phosphodiesterase delta-1 isoform X1 [K05857; EC 3.1.4.11]
PLCD4 (100598366): 1-phosphatidylinositol 4,5-bisphosphate phosphodiesterase delta-4 isoform X1 [K05857; EC 3.1.4.11]
PLCD3 (100604799): 1-phosphatidylinositol 4,5-bisphosphate phosphodiesterase delta-3 isoform X1 [K05857; EC 3.1.4.11]
PLCB1 (100597115): 1-phosphatidylinositol 4,5-bisphosphate phosphodiesterase beta-1 isoform X1 [K05858; EC 3.1.4.11]
PLCB4 (100600507): 1-phosphatidylinositol 4,5-bisphosphate phosphodiesterase beta-4 isoform X3 [K05858; EC 3.1.4.11]
PLCB3 (100600865): 1-phosphatidylinositol 4,5-bisphosphate phosphodiesterase beta-3 [K05858; EC 3.1.4.11]
PLCB2 (100606558): 1-phosphatidylinositol 4,5-bisphosphate phosphodiesterase beta-2 isoform X1 [K05858; EC 3.1.4.11]
PLCG2 (100604145): 1-phosphatidylinositol 4,5-bisphosphate phosphodiesterase gamma-2 [K05859; EC 3.1.4.11]
PLCE1 (100599747): 1-phosphatidylinositol 4,5-bisphosphate phosphodiesterase epsilon-1 isoform X4 [K05860; EC 3.1.4.11]
PLCZ1 (100580724): 1-phosphatidylinositol 4,5-bisphosphate phosphodiesterase zeta-1 isoform X1 [K05861; EC 3.1.4.11]
KAT2B (100584880): histone acetyltransferase KAT2B [K06062; EC 2.3.1.48]
KAT2A (100597293): histone acetyltransferase KAT2A [K06062; EC 2.3.1.48]
HDAC1 (100591033): histone deacetylase 1 isoform X3 [K06067; EC 3.5.1.98]
HDAC2 (100591684): histone deacetylase 2 isoform X1 [K06067; EC 3.5.1.98]
100593010: 3-phosphoinositide-dependent protein kinase 1 isoform X1 [K06276; EC 2.7.11.1]
115831277: LOW QUALITY PROTEIN: putative 3-phosphoinositide-dependent protein kinase 2 [K06276; EC 2.7.11.1]
ITGAV (100604485): integrin alpha-V isoform X1 [K06487]
ITGB3 (100593791): integrin beta-3 [K06493]
MDM2 (100601465): E3 ubiquitin-protein ligase Mdm2 isoform X2 [K06643; EC 2.3.2.27]
FOXO1 (100594615): forkhead box protein O1 [K07201]
MTOR (100594291): serine/threonine-protein kinase mTOR isoform X1 [K07203; EC 2.7.11.1]
100604902: tuberin isoform X1 [K07207]
115831278: tuberin isoform X1 [K07207]
RHEB (100598486): GTP-binding protein Rheb [K07208]
SLC2A1 (100594511): solute carrier family 2, facilitated glucose transporter member 1 [K07299]
DIO3 (100592037): thyroxine 5-deiodinase [K07754; EC 1.21.99.3]
KRAS (100593773): GTPase KRas isoform X1 [K07827]
NRAS (100592103): GTPase NRas [K07828]
SLC16A10 (100582991): monocarboxylate transporter 10 [K08187]
SLC16A2 (100604003): monocarboxylate transporter 8 [K08231]
HIF1A (100588621): hypoxia-inducible factor 1-alpha isoform X2 [K08268]
THRB (100595104): thyroid hormone receptor beta isoform X2 [K08362]
RXRA (100585339): retinoic acid receptor RXR-alpha isoform X1 [K08524]
RXRB (100580742): retinoic acid receptor RXR-beta isoform X2 [K08525]
RXRG (100592610): retinoic acid receptor RXR-gamma [K08526]
ESR1 (100580202): estrogen receptor isoform X2 [K08550]
SLCO1C1 (100583723): solute carrier organic anion transporter family member 1C1 isoform X1 [K08747]
NCOA1 (100586410): nuclear receptor coactivator 1 isoform X1 [K09101; EC 2.3.1.48]
GATA4 (100602105): transcription factor GATA-4 isoform X2 [K09183]
STAT1 (100596344): signal transducer and activator of transcription 1-alpha/beta [K11220]
NCOA2 (100594525): nuclear receptor coactivator 2 isoform X2 [K11255]
NCOA3 (100587426): nuclear receptor coactivator 3 isoform X7 [K11256; EC 2.3.1.48]
HDAC3 (100596866): histone deacetylase 3 isoform X1 [K11404; EC 3.5.1.98]
SIN3A (100586925): paired amphipathic helix protein Sin3a [K11644]
MED17 (100592011): mediator of RNA polymerase II transcription subunit 17 [K15133]
MED30 (100597040): mediator of RNA polymerase II transcription subunit 30 [K15143]
MED1 (100600782): mediator of RNA polymerase II transcription subunit 1 isoform X2 [K15144]
MED4 (100586839): mediator of RNA polymerase II transcription subunit 4 isoform X1 [K15146]
MED14 (100583512): mediator of RNA polymerase II transcription subunit 14 isoform X2 [K15156]
MED16 (100596594): mediator of RNA polymerase II transcription subunit 16 isoform X1 [K15159]
MED12L (100582203): mediator of RNA polymerase II transcription subunit 12-like protein isoform X1 [K15162]
MED12 (100586975): mediator of RNA polymerase II transcription subunit 12 [K15162]
MED13 (100600549): mediator of RNA polymerase II transcription subunit 13 [K15164]
MED13L (100606715): mediator of RNA polymerase II transcription subunit 13-like isoform X1 [K15164]
MED24 (100602146): mediator of RNA polymerase II transcription subunit 24 isoform X1 [K15167]
MED27 (100584215): mediator of RNA polymerase II transcription subunit 27 [K15170]
100599213: myosin-6 [K17751]
100601359: myosin-7 [K17751]
RCAN1 (100592211): calcipressin-1 [K17901]
TBC1D4 (100606378): TBC1 domain family member 4 isoform X1 [K17902]
RCAN2 (100605258): calcipressin-2 [K17903]
DIO2 (100606409): type II iodothyronine deiodinase isoform X1 [K17904; EC 1.21.99.4]
PFKFB2 (100585652): 6-phosphofructo-2-kinase/fructose-2, 6-bisphosphatase 2 isoform X1 [K19029; EC 2.7.1.105, 3.1.3.46]
PRKCB (100590939): protein kinase C beta type isoform X2 [K19662; EC 2.7.11.13]
PRKCG (100601464): protein kinase C gamma type [K19663; EC 2.7.11.13]
NOTCH2 (100584613): neurogenic locus notch homolog protein 2 isoform X1 [K20994]
NOTCH3 (100590691): neurogenic locus notch homolog protein 3 [K20995]
NOTCH4 (100600732): neurogenic locus notch homolog protein 4 [K20996]
